Organism: Homo sapiens

Components:
1. TATDN1 (Deoxyribonuclease TATDN1, UniProt Q6P1N9)
2. GUF1 (Translation factor GUF1, mitochondrial, UniProt Q8N442)
3. ABHD11 (sn-1-specific diacylglycerol lipase ABHD11, UniProt Q8NFV4)
4. MRM2 (rRNA methyltransferase 2, mitochondrial, UniProt Q9UI43)

hu.MAP: huMAP3_01763.1
Evidence: machine learning method evidence used in automatic assertion (ECO:0008004)

Complex: Predicted complex ABHD11-GUF1-MRM2-TATDN1
Complex Portal accession: CPX-23917